2153354.10 (emmamglass/ProbioticsAndWomensHealth): beta-Alanine metabolism
Organism: Klebsiella huaxiensis
9 reactions and 15 genes.
The model file names no subsystems; reactions are grouped by the subsystem or pathway that their identifiers have in BiGG, VMH, KEGG or MetaCyc, so a group may be only a fragment of its pathway.
Identifiers like klw:DA718_08135 are KEGG genes, often of other species, which seem to stand in for this genome's matching genes.

reaction | equation | compartment | EC | gene rule | PMID
rxn32064_c: 3-Hydroxypropionyl-CoA hydro-lyase | 3-Hydroxypropanoyl-CoA <-> Acrylyl-CoA + H2O | cytosol | 4.2.1.116, 4.2.1.17 | klw:DA718_08135 or klw:DA718_27995 or dex:HWD60_13890 or kpr:KPR_0289 or klw:DA718_15550 | -
rxn32155_c: Propanoyl-Coa:(Acceptor) 2,3-Oxidoreductase | Acrylyl-CoA + FADH2 -> FAD + Propionyl-CoA | cytosol | 1.3.99.3 | rue:DT065_03685 or boz:DBV39_08730 | -
rxn32740_c: Malonyl-CoA Decarboxylase | H+ + Malonyl-CoA -> CO2 + Acetyl-CoA | cytosol | 4.1.1.9 | sme:SMa0151 | -
rxn23817_c: 3-Oxopropanoate:NAD+ oxidoreductase (decarboxylating, | NAD + CoA + 3-Oxopropanoate <-> NADH + CO2 + Acetyl-CoA | cytosol | 1.2.1.18, 1.2.1.27 | klw:DA718_25915 or klw:DA718_25695 | -
rxn37807_c: 3-Oxopropanoate:NADP+ oxidoreductase (decarboxylating, | NADP + CoA + 3-Oxopropanoate <-> NADPH + CO2 + Acetyl-CoA | cytosol | 1.2.1.18 | klw:DA718_25915 or klw:DA718_25695 | -
rxn33822_c: Primary-Amine Oxidase | H2O + O2 + 1,3-Propanediamine -> 3-Aminopropanal + NH3 + H2O2 | cytosol | 1.4.3.21, 1.4.3.22, 1.4.3.6 | klw:DA718_15585 | -
rxn00346_c: L-Aspartate 1-Carboxy-Lyase (Beta-Alanine-Forming) | L-Aspartate + H+ -> beta-Alanine + CO2 | cytosol | 4.1.1.11, 4.1.1.15 | klw:DA718_23515 | -
rxn35352_c: Pantoate:Beta-Alanine Ligase (Amp-Forming) | ATP + beta-Alanine + Pantoate -> PAN + PPi + AMP + 2 H+ | cytosol | 6.3.2.1 | klw:DA718_23510 | -
rxn28267_c: 3-Aminopropanoate:2-oxoglutarate aminotransferase | 2-Oxoglutarate + beta-Alanine <-> L-Glutamate + 3-Oxopropanoate | cytosol | 2.6.1.19, 2.6.1.55 | klw:DA718_01930 or klw:DA718_20610 | -

Genes: klw:DA718_08135, klw:DA718_27995, dex:HWD60_13890, kpr:KPR_0289, klw:DA718_15550, klw:DA718_23510, rue:DT065_03685, boz:DBV39_08730, sme:SMa0151, klw:DA718_01930, klw:DA718_20610, klw:DA718_15585, klw:DA718_23515, klw:DA718_25915, klw:DA718_25695